Ubiquinone and other terpenoid-quinone biosynthesis in Aerococcus viridans LL1
Subsystem of AGORA2 Aerococcus viridans LL1, a genome-scale metabolic model of Aerococcus viridans LL1, version 2.01. It holds 13 reactions.

- chorismate → 4-hydroxybenzoate + Pyruvate in the cytosol. Chorismate pyruvate lyase (EC 4.1.3.40), no gene assigned. MetaNetX MNXR1161.
- 4-hydroxybenzoate + all-trans-Octaprenyl diphosphate → 3-Octaprenyl-4-hydroxybenzoate + Diphosphate in the cytosol. Hydroxybenzoate octaprenyltransferase (EC 2.5.1.39), no gene assigned. MetaNetX MNXR55621.
- 3-Octaprenyl-4-hydroxybenzoate + H+ → 2-Octaprenylphenol + CO2 in the cytosol. Octaprenyl-hydroxybenzoate decarboxylase (EC 4.1.1.-), no gene assigned. MetaNetX MNXR3978.
- 2-Octaprenylphenol + 2 ATP + 3 H2O + NAD+ → 2-Octaprenyl-6-hydroxyphenol + 2 ADP + 3 H+ + NADH + 2 phosphate in the cytosol. 2-Octaprenylphenol hydroxylase (anaerobic), no gene assigned. MetaNetX MNXR3981.
- 2-Octaprenyl-6-hydroxyphenol + S-Adenosyl-L-methionine → 2-Octaprenyl-6-methoxyphenol + S-Adenosyl-L-homocysteine + H+ in the cytosol. 2-octaprenyl-6-hydroxyphenol methylase (EC 2.1.1.222, 2.1.1.64), no gene assigned. MetaNetX MNXR3953.
- 2-Octaprenyl-6-methoxyphenol + 2 ATP + 3 H2O + NAD+ → 2-Octaprenyl-6-methoxy-1,4-benzoquinol + 2 ADP + 3 H+ + NADH + 2 phosphate in the cytosol. 2-octaprenyl-6-methoxyphenol hydroxylase (anaerobic) (EC 1.14.13.-), no gene assigned.
- 2-Octaprenyl-6-methoxy-1,4-benzoquinol + S-Adenosyl-L-methionine → 2-Octaprenyl-3-methyl-6-methoxy- 1,4-benzoquinol + S-Adenosyl-L-homocysteine + H+ in the cytosol. 2-Octaprenyl-6-methoxy-benzoquinol methylase (EC 2.1.1.201), no gene assigned. MetaNetX MNXR69584.
- 2-Octaprenyl-3-methyl-6-methoxy- 1,4-benzoquinol + 2 ATP + 3 H2O + NAD+ → 2-Octaprenyl-3-methyl-5-hydroxy-6-methoxy-1,4-benzoquinol + 2 ADP + 3 H+ + NADH + 2 phosphate in the cytosol. 2-Octaprenyl-3-methyl-6-methoxy-1,4-benzoquinol hydroxylase (anaerobic) (EC 1.14.13.-), no gene assigned. MetaNetX MNXR69587.
- 2-Octaprenyl-3-methyl-5-hydroxy-6-methoxy-1,4-benzoquinol + S-Adenosyl-L-methionine → S-Adenosyl-L-homocysteine + H+ + Ubiquinol-8 in the cytosol. 3-Dimethylubiquinonol 3-methyltransferase (EC 2.1.1.64), no gene assigned. MetaNetX MNXR1632.
- S-Adenosyl-L-homocysteine + H+ + Menaquinone 7 → 2-Demethylmenaquinone 7 + S-Adenosyl-L-methionine in the cytosol. S-adenosylmethione:2-demthylmenaquinone methyltransferase (menaquinone 7), reversed (EC 2.1.1.163), no gene assigned. MetaNetX MNXR81103.
- 2-Demethylmenaquinone 7 + CO2 + NADH + Diphosphate → 1,4-Dihydroxy-2-naphthoate + all-trans-Heptaprenyl diphosphate + NAD+ in the cytosol. 1,4-dihydroxy-2-naphthoate polyprenyltransferase (EC 2.5.1.74), no gene assigned. MetaNetX MNXR79883.
- 1,4-Dihydroxy-2-naphthoate + H+ + all-trans-Octaprenyl diphosphate → 2-Demethylmenaquinol 8 + CO2 + Diphosphate in the cytosol. 1,4-dihydroxy-2-naphthoate octaprenyltransferase (EC 2.5.1.74), no gene assigned. MetaNetX MNXR55224.
- 2-Demethylmenaquinol 8 + S-Adenosyl-L-methionine → S-Adenosyl-L-homocysteine + H+ + Menaquinol 8 in the cytosol. S-adenosylmethione:2-demthylmenaquinole methyltransferase (menaquinone 8) (EC 2.1.1.163), no gene assigned. MetaNetX MNXR710.